Oxidative phosphorylation - Geothrix oryzae
KEGG pathway gex00190
Organism: Geothrix oryzae (Prokaryotes > Bacteria > Acidobacteriota > Geothrix)
Projected from a reference pathway through KEGG orthologs, so not all of it need apply to this organism.
Only part of this genome's gene assignments is listed here.
Class: Metabolism > Energy metabolism

## Reactions
  Succinate + Quinone => Fumarate + Hydroquinone. Quinone + Succinate <=> Hydroquinone + Fumarate (R02164, EC 1.3.5.1). Catalysed by succinate dehydrogenase flavoprotein subunit: sdhA (GETHOR_13120); succinate dehydrogenase iron-sulfur subunit: GETHOR_13110; succinate dehydrogenase cytochrome b subunit: sdhC (GETHOR_13130).
  Ubiquinone + NADH + H+ => Ubiquinol + NAD+. Ubiquinone + NADH + H+ + 4 H+ <=> Ubiquinol + NAD+ + 4 H+ (R11945, EC 7.1.1.2). Catalysed by NADH-quinone oxidoreductase subunit A: GETHOR_02550, nuoA (GETHOR_21440); NADH-quinone oxidoreductase subunit B: nuoB_1 (GETHOR_02560), nuoB_2 (GETHOR_21430); NADH-quinone oxidoreductase subunit C: GETHOR_02570, GETHOR_21420; NADH-quinone oxidoreductase subunit D: nuoD (GETHOR_02580), nuoD1 (GETHOR_21410); NADH-quinone oxidoreductase subunit E: nuoE (GETHOR_02620), GETHOR_22130; NADH-quinone oxidoreductase subunit F: nuoF (GETHOR_02630), GETHOR_22110; NADH-quinone oxidoreductase subunit G: GETHOR_27710; NADH-quinone oxidoreductase subunit H: nuoH1_1 (GETHOR_04550), nuoH1_2 (GETHOR_21400); NADH-quinone oxidoreductase subunit I: nuoI (GETHOR_04560), nuoI1 (GETHOR_21390); NADH-quinone oxidoreductase subunit J: nuoJ-2 (GETHOR_04570), GETHOR_21380; NADH-quinone oxidoreductase subunit K: nuoK (GETHOR_04580), nuoK1 (GETHOR_21370); NADH-quinone oxidoreductase subunit L: nuoL-1_1 (GETHOR_04590), nuoL-1_2 (GETHOR_21360); NADH-quinone oxidoreductase subunit M: nuoM-1_1 (GETHOR_04600), nuoM-1_2 (GETHOR_21350); NADH-quinone oxidoreductase subunit N: nuoN_1 (GETHOR_04610), nuoN_2 (GETHOR_21340).

## Other genes on the map
  GETHOR_07030: cytochrome ubiquinol oxidase subunit I [K00425; EC 7.1.1.7]
  cydA (GETHOR_22720): cytochrome ubiquinol oxidase subunit I [K00425; EC 7.1.1.7]
  cydB_1 (GETHOR_07040): cytochrome D oxidase subunit I [K00426; EC 7.1.1.7]
  cydB_2 (GETHOR_22710): cytochrome c oxidase assembly protein [K00426; EC 7.1.1.7]
  ppk (GETHOR_26440): polyphosphate kinase [K00937; EC 2.7.4.1]
  GETHOR_11120: inorganic pyrophosphatase [K01507; EC 3.6.1.1]
  GETHOR_13060: hypothetical protein [K01507; EC 3.6.1.1]
  atpB (GETHOR_21310): F-type H+-transporting ATPase subunit a [K02108]
  atpA (GETHOR_24380): ATP synthase subunit alpha [K02111; EC 7.1.2.2, 7.2.2.1]
  atpD2 (GETHOR_24360): ATP synthase subunit beta 2 [K02112; EC 7.1.2.2, 7.2.2.1]
  atpH (GETHOR_24390): F-type H+-transporting ATPase subunit delta [K02113]
  atpC (GETHOR_24350): F-type H+-transporting ATPase subunit epsilon [K02114]
  GETHOR_24370: ATP synthase subunit gamma [K02115]
  ctaB (GETHOR_25320): protoheme IX farnesyltransferase [K02257; EC 2.5.1.141]
  coxA (GETHOR_25280): cytochrome c oxidase subunit 1 [K02274; EC 7.1.1.9]
  coxB (GETHOR_25310): cytochrome c oxidase subunit 2 [K02275; EC 7.1.1.9]
  coxC (GETHOR_25290): cytochrome oxidase subunit III [K02276; EC 7.1.1.9]
  GETHOR_25300: cytochrome-c oxidase [K02277; EC 7.1.1.9]
  ndh (GETHOR_15050): NADH dehydrogenase [K03885; EC 1.6.5.9]

## Modules complete in this genome
  NADH:quinone oxidoreductase, prokaryotes (M00144)
  Cytochrome c oxidase, prokaryotes (M00155)
  F-type ATPase, prokaryotes and chloroplasts (M00157)
